Organism: Salvia bowleyana
Source: MapMan bin assignment (PLAZA 5.0)

Genes assigned to this bin (1):
- SalBow2G3072

MapMan bin: RNA processing > organelle machinery > pre-mRNA splicing > mitochondrial RNA splicing > group-II intron splicing > splicing factor (MISF68)
Identifier: 16.11.4.2.1.11
Parent bin: RNA processing > organelle machinery > pre-mRNA splicing > mitochondrial RNA splicing > group-II intron splicing
